One subsystem of Gut microbiome atlas model msp_0773, a genome-scale metabolic model of unclassified Clostridiales Family XIII. Incertae Sedis (metagenomic species pangenome msp_0773): 17 reactions.
The model file names no subsystems; reactions are grouped by the subsystem or pathway that their identifiers have in BiGG, VMH, KEGG or MetaCyc, so a group may be only a fragment of its pathway.

1. GTP:oxaloacetate carboxy-lyase (transphosphorylating), EC 4.1.1.32
   Oxaloacetate + GTP + H+ → CO2 + GDP + Phosphoenolpyruvate  (cytosol)

2. ATP:pyruvate O2-phosphotransferase, EC 2.7.1.40
   ADP + Phosphoenolpyruvate → ATP + Pyruvate  (cytosol)

3. pyruvate:thiamin diphosphate acetaldehydetransferase, EC 1.2.4.1, 2.2.1.6, 4.1.1.1
   Pyruvate + TPP + H+ → CO2 + 2-Hydroxyethyl-ThPP  (cytosol)

4. pyruvate:ferredoxin 2-oxidoreductase (CoA-acetylating), EC 1.2.7.1
   CoA + Pyruvate + 2 Oxidizedferredoxin → CO2 + Acetyl-CoA + 2 H+ + 2 Reducedferredoxin  (cytosol)

5. acetyl-CoA:enzyme N6-(dihydrolipoyl)lysine S-acetyltransferase, EC 2.3.1.12
   Acetyl-CoA + Dihydrolipoamide ⇌ CoA + S-Acetyldihydrolipoamide  (cytosol)

6. ITP:oxaloacetate carboxy-lyase (transphosphorylating), EC 4.1.1.32
   Oxaloacetate + H+ + ITP → CO2 + Phosphoenolpyruvate + IDP  (cytosol)

7. Ethanol:NAD+ oxidoreductase, EC 1.1.1.1, 1.1.1.71
   NAD + Ethanol ⇌ NADH + H+ + Acetaldehyde  (cytosol)

8. Acetaldehyde:NAD+ oxidoreductase, EC 1.2.1.3, 1.2.1.5
   H2O + NAD + Acetaldehyde → NADH + Acetate + 2 H+  (cytosol)

9. alpha-D-Glucose 1-phosphate 1,6-phosphomutase, EC 5.4.2.2, 5.4.2.5
   Glucose-1-phosphate ⇌ D-glucose-6-phosphate  (cytosol)

10. D-Glyceraldehyde-3-phosphate ketol-isomerase, EC 5.3.1.1
   Glyceraldehyde3-phosphate ⇌ Glycerone-phosphate  (cytosol)

11. D-glyceraldehyde 3-phosphate:NADP+ oxidoreductase, EC 1.2.1.9
   H2O + NADP + Glyceraldehyde3-phosphate → NADPH + 2 H+ + 3-Phosphoglycerate  (cytosol)

12. 2-Phospho-D-glycerate 2,3-phosphomutase, EC 5.4.2.1, 5.4.2.4
   2-Phospho-D-glycerate ⇌ 3-Phosphoglycerate  (cytosol)

13. D-Glyceraldehyde-3-phosphate:NAD+ oxidoreductase(phosphorylating), EC 1.2.1.12, 1.2.1.13, 1.2.1.59
   NAD + Phosphate + Glyceraldehyde3-phosphate ⇌ NADH + 1,3-Bisphospho-D-glycerate  (cytosol)

14. ATP:3-phospho-D-glycerate 1-phosphotransferase, EC 2.7.2.3
   ADP + 1,3-Bisphospho-D-glycerate → ATP + H+ + 3-Phosphoglycerate  (cytosol)

15. alpha-D-Glucose 1-epimerase, EC 5.1.3.3
   D-Glucose ⇌ beta-D-Glucose  (cytosol)

16. ATP:D-glucose 6-phosphotransferase, EC 2.7.1.1, 2.7.1.2
   ATP + beta-D-Glucose → ADP + beta-D-Glucose 6-phosphate  (cytosol)

17. Protein-N(pai)-phosphohistidine:sugar N(pai)-phosphotransferase, EC 2.7.1.69
   D-Glucose + H+ + Protein N-pros-phosphohistidine → D-glucose-6-phosphate + Protein histidine  (cytosol)

Subsystem: Glycolysis / Gluconeogenesis